L-cysteine biosynthesis in Paracoccus zhejiangensis

Class: Amino-acid biosynthesis. Proteins placed by automatic annotation (unreviewed entries).

Sub-pathway: L-cysteine from L-serine
Step 1 of 2: serine O-acetyltransferase (EC 2.3.1.30). Genes: cysE (CX676_02365, A0A2H5F3J1)
  L-serine + acetyl-CoA = O-acetyl-L-serine + CoA [RHEA:24560]
